# Caffeine metabolism - Aethina tumida (small hive beetle)
KEGG pathway atd00232
Organism: Aethina tumida (small hive beetle) (Eukaryotes > Animals > Insects > Coleoptera)
Derived from the reference map by orthology, which does not show that the pathway is active here.
Class: Metabolism > Biosynthesis of other secondary metabolites

## Reactions
- 1-Methylxanthine => 1-Methyluric acid. 1-Methylxanthine + H2O + Oxygen <=> 1-Methyluric acid + Hydrogen peroxide (R07942, EC 1.17.3.2). Catalysed by xanthine dehydrogenase/oxidase: 109598932, 109598934, 109599933, 109600365, 109602553, ry (109602563), 109604512, 109604513, 109605895.
- 1,7-Dimethylxanthine => 1,7-Dimethyluric acid. 1,7-Dimethylxanthine + Oxygen + H2O <=> 1,7-Dimethyluric acid + Hydrogen peroxide (R07977, EC 1.17.3.2). Catalysed by xanthine dehydrogenase/oxidase: 109598932, 109598934, 109599933, 109600365, 109602553, ry, 109604512, 109604513, 109605895.
- Theobromine => 3,7-Dimethyluric acid. Theobromine + H2O + Oxygen <=> 3,7-Dimethyluric acid + Hydrogen peroxide (R07978, EC 1.17.3.2). Catalysed by xanthine dehydrogenase/oxidase: 109598932, 109598934, 109599933, 109600365, 109602553, ry, 109604512, 109604513, 109605895.
- 7-Methylxanthine => 7-Methyluric acid. 7-Methylxanthine + Oxygen + H2O <=> 7-Methyluric acid + Hydrogen peroxide (R07979, EC 1.17.3.2). Catalysed by xanthine dehydrogenase/oxidase: 109598932, 109598934, 109599933, 109600365, 109602553, ry, 109604512, 109604513, 109605895.

## Compounds on the reference map, across all species
Glyoxylate; Xanthine; Xanthosine; Theophylline; Theobromine; Caffeine; 1,7-Dimethylxanthine; 7-Methylxanthosine; 7-Methylxanthine; 7-Methyluric acid; 1,7-Dimethyluric acid; 3-Methylxanthine; 1-Methylxanthine; 1-Methyluric acid; 3,7-Dimethyluric acid; 1,3,7-Trimethyluric acid; 3,6,8-Trimethylallantoin; N-Methylurea; N,N'-Dimethylurea; 5-Acetylamino-6-formylamino-3-methyluracil; 5-Acetylamino-6-amino-3-methyluracil; 1,3,7-Trimethyl-5-hydroxyisourate

## Related pathways
- Purine metabolism; Glyoxylate and dicarboxylate metabolism
